Pathway: ABC transporters - Pyrgilauda ruficollis (rufous-necked snowfinch)
KEGG pathway pruf02010
Organism: Pyrgilauda ruficollis (rufous-necked snowfinch) (Eukaryotes > Animals > Birds > Passeriformes)
The steps and any description are KEGG's general ones. This genome's genes are matched to them by orthology.
Class: Environmental Information Processing > Membrane transport

Genes
* CFTR (121355836): cystic fibrosis transmembrane conductance regulator [K05031; EC 5.6.1.6]
* ABCC8 (121360941): ATP-binding cassette subfamily C (CFTR/MRP) member 8 [K05032]
* ABCC9 (121352110): ATP-binding cassette subfamily C (CFTR/MRP) member 9 [K05033]
* ABCA1 (121355319): ATP-binding cassette, subfamily A (ABC1), member 1 [K05641]
* ABCA7 (121361621): ATP-binding cassette, subfamily A (ABC1), member 1 [K05641]
* ABCA2 (121357510): ATP-binding cassette, subfamily A (ABC1), member 2 [K05642]
* ABCA3 (121350707): ATP-binding cassette, subfamily A (ABC1), member 3 [K05643]
* ABCA4 (121361980): ATP-binding cassette, subfamily A (ABC1), member 4 [K05644]
* ABCA12 (121349606): ATP-binding cassette, subfamily A (ABC1), member 12 [K05646]
* ABCA13 (121358029): ATP binding cassette, subfamily A (ABC1), member 13 [K05647]
* ABCA5 (121363391): ATP-binding cassette, subfamily A (ABC1), member 5 [K05648]
* 121363435: ATP-binding cassette sub-family A member 9-like isoform X1 [K05651]
* 121357159: antigen peptide transporter 1-like [K05653; EC 7.4.2.14]
* 121357157: antigen peptide transporter 2-like isoform X1 [K05654; EC 7.4.2.14]
* ABCB8 (121356983): ATP-binding cassette, subfamily B (MDR/TAP), member 8 [K05655]
* ABCB9 (121364974): ATP-binding cassette, subfamily B (MDR/TAP), member 9 [K05656]
* ABCB10 (121354165): ATP-binding cassette, subfamily B (MDR/TAP), member 10 [K05657]
* ABCB1 (121352953): ATP-dependent translocase ABCB1 isoform X1 [K05658; EC 7.6.2.2]
* ABCB5 (121353034): ATP-binding cassette, subfamily B (MDR/TAP), member 5 [K05660]
* ABCB6 (121356782): ATP-binding cassette, subfamily B (MDR/TAP), member 6 [K05661]
* ABCB7 (121362799): ATP-binding cassette, subfamily B (MDR/TAP), member 7 [K05662]
* ABCB11 (121356697): ATP-binding cassette, subfamily B (MDR/TAP), member 11 [K05664]
* ABCC1 (121350763): LOW QUALITY PROTEIN: multidrug resistance-associated protein 1 [K05665; EC 7.6.2.3]
* ABCC2 (121350045): ATP-binding cassette, subfamily C (CFTR/MRP), member 2 [K05666]
* ABCC3 (121363888): ATP-binding cassette, subfamily C (CFTR/MRP), member 3 [K05667]
* ABCC5 (121353869): ATP-binding cassette, subfamily C (CFTR/MRP), member 5 [K05668]
* 121350671: ATP-binding cassette, subfamily C (CFTR/MRP), member 6 [K05669]
* ABCC4 (121359370): ATP-binding cassette, subfamily C (CFTR/MRP), member 4 [K05673]
* ABCC10 (121358779): ATP-binding cassette, subfamily C (CFTR/MRP), member 10 [K05674]
* ABCD2 (121357355): ATP-binding cassette sub-family D member 2 isoform X1 [K05676; EC 7.6.2.4]
* ABCD3 (121362037): ATP-binding cassette sub-family D member 3 isoform X1 [K05677; EC 7.6.2.4]
* ABCD4 (121355944): lysosomal cobalamin transporter ABCD4 isoform X1 [K05678; EC 7.6.2.8]
* ABCG1 (121364478): ATP-binding cassette, subfamily G (WHITE), member 1 [K05679]
* ABCG4 (121350230): ATP-binding cassette, subfamily G (WHITE), member 4 [K05680]
* 121350316: broad substrate specificity ATP-binding cassette transporter ABCG2-like [K05681]
* ABCG2 (121360270): broad substrate specificity ATP-binding cassette transporter ABCG2 [K05681]
* ABCG5 (121358765): ATP-binding cassette, subfamily G (WHITE), member 5 (sterolin 1) [K05683]
* ABCG8 (121358686): ATP-binding cassette, subfamily G (WHITE), member 8 (sterolin 2) [K05684]
